Beta-alanine biosynthesis III

Organism: Pisum sativum
Source: Plant Reactome R-PSA-1119297; GO: beta-alanine biosynthetic process (GO:0019483)

Inferred computationally, by protein orthology, from the curated rice pathway; names of forms and residue numbers follow that pathway's proteins.

Part of: Amino acid biosynthesis

Steps, following the curated links (steps without a link are placed after those that make their inputs):

(1) Conversion of uracil to dihydrouracil
Inputs: NADPH + Ura
Outputs: 5,6-Dihydrouracil + NADP+
Location: plastid stroma
Catalysed by: Psat1g029560, dihydropyrimidine dehydrogenase (NADP+) activity (EC 1.3.1.2)
Where:
  Ura = uracil

(2) Conversion of dihydrouracil to ureidopropionate
Inputs: H2O + 5,6-Dihydrouracil
Outputs: UPROP
Location: cytosol
Catalysed by: Homologues of dihydropyrimidinase, dihydropyrimidinase activity (EC 3.5.2.2)
Where:
  UPROP = N-carbamoyl-beta-alaninate
  Homologues of dihydropyrimidinase = any of Psat0s6670g0080, Psat6g063440, Psat0s4007g0120, Psat2g020840
Leads to: step 3

(3) Formation of Beta-alanine from ureidopropionate
Inputs: H2O + UPROP
Outputs: NH3 + CO2 + b-Ala
Location: cytosol
Catalysed by: Psat7g101160, beta-ureidopropionase activity (EC 3.5.1.6)
Where:
  b-Ala = beta-alanine zwitterion
Leads on, in another pathway, to: Beta-alanine betaine biosynthesis

Participating genes (6): Psat0s4007g0120, Psat0s6670g0080, Psat1g029560, Psat2g020840, Psat6g063440, Psat7g101160